Protein lipoylation via endogenous pathway in Calidifontibacter indicus

Class: Protein modification. Proteins placed by automatic annotation (unreviewed entries).

Sub-pathway: protein N(6)-(lipoyl)lysine from octanoyl-[acyl-carrier-protein]
Step 1 of 2: lipoyl(octanoyl) transferase (EC 2.3.1.181). Genes: lipB (DFJ65_2549, A0A3D9V2X6)
  octanoyl-[ACP] + L-lysyl-[protein] = N(6)-octanoyl-L-lysyl-[protein] + holo-[ACP] + H(+) [RHEA:17665]
Step 2 of 2: lipoyl synthase (EC 2.8.1.8). Genes: lipA (DFJ65_2551, A0A3D9USK1)
  [[Fe-S] cluster scaffold protein carrying a second [4Fe-4S](2+) cluster] + N(6)-octanoyl-L-lysyl-[protein] + 2 oxidized [2Fe-2S]-[ferredoxin] + 2 S-adenosyl-L-methionine + 4 H(+) = [[Fe-S] cluster scaffold protein] + N(6)-[(R)-dihydrolipoyl]-L-lysyl-[protein] + 4 Fe(3+) + 2 hydrogen sulfide + 2 5'-deoxyadenosine + 2 L-methionine + 2 reduced [2Fe-2S]-[ferredoxin] [RHEA:16585]
